AGORA2 Fusobacterium nucleatum subsp vincentii 3 1 36A2: Pyruvate metabolism
Organism: Fusobacterium nucleatum subsp vincentii 3 1 36A2
17 reactions and 20 genes.

1. acetate kinase (ACKr), EC 2.7.2.1
   Acetate + ATP <=> Acetyl phosphate + ADP  (cytosol)
   Genes: 68766.4.peg.1262

2. phosphotransacetylase (PTAr), EC 2.3.1.8
   Acetyl-CoA + hydrogenphosphate <=> Acetyl phosphate + Coenzyme A  (cytosol)
   Genes: 68766.4.peg.1263

3. alcohol dehydrogenase (glycerol) (ALCD19), EC 1.1.1.1
   D-Glyceraldehyde + proton + Nicotinamide adenine dinucleotide - reduced <=> Glycerol + Nicotinamide adenine dinucleotide  (cytosol)
   Genes: 68766.4.peg.78

4. alcohol dehydrogenase (butanol) (ALCD4), EC 1.1.1.-
   butanol + Nicotinamide adenine dinucleotide <=> Butanal + proton + Nicotinamide adenine dinucleotide - reduced  (cytosol)
   Genes: 68766.4.peg.538

5. Dihydroxyacetone phosphotransferase (DHAPT), EC 2.7.1.121
   glycerone + Phosphoenolpyruvate => Dihydroxyacetone phosphate + Pyruvate  (cytosol)
   Genes: 68766.4.peg.367 or 68766.4.peg.366 or 68766.4.peg.368 or 68766.4.peg.366

6. D-Lactate Dehydrogenase (LDH_D), EC 1.1.1.28
   D-lactate + Nicotinamide adenine dinucleotide <=> proton + Nicotinamide adenine dinucleotide - reduced + Pyruvate  (cytosol)
   Genes: 68766.4.peg.697 or 68766.4.peg.678

7. pyruvate formate lyase (PFL), EC 2.3.1.54
   Coenzyme A + Pyruvate => Acetyl-CoA + Formate  (cytosol)
   Genes: 68766.4.peg.1707 or 68766.4.peg.1708

8. Acetyl-CoA:carbon-dioxide ligase (ADP-forming) (ACCOACL), EC 6.4.1.2
   Acetyl-CoA + Carboxybiotin-carboxyl-carrier protein => Holocarboxylase (biotin covalent bound to Lys residue of apoC) + Malonyl-CoA  (cytosol)
   Genes: (68766.4.peg.472 or 68766.4.peg.610) and (68766.4.peg.472 or 68766.4.peg.611)

9. Pyruvate-flavodoxin oxidoreductase (EC 1.2.7.-) (POR4), EC 1.2.7.1
   Acetyl-CoA + Carbon dioxide + Reduced ferredoxin <=> Coenzyme A + Oxidized ferredoxin + proton + Pyruvate  (cytosol)
   Genes: 68766.4.peg.1261 or 68766.4.peg.532

10. Lactaldehyde Dehydrogenase (LCADi), EC 1.2.1.22
   Water + (S)-lactaldehyde + Nicotinamide adenine dinucleotide => 2 proton + L-lactate + Nicotinamide adenine dinucleotide - reduced  (cytosol)
   Genes: 68766.4.peg.647

11. L-Lactate dehydrogenase, irreversible (L_LACD)
   2 Ferricytochrome c + L-lactate => 2 Ferrocytochrome C + 2 proton + Pyruvate  (cytosol)
   Genes: 68766.4.peg.1260

12. L-Lactate dehydrogenase (ubiquinone) (L_LACD2), EC 1.1.2.3
   L-lactate + Ubiquinone-8 => Pyruvate + Ubiquinol-8  (cytosol)
   Genes: 68766.4.peg.1260

13. L-Lactate dehydrogenase (menaquinone) (L_LACD3), EC 1.1.2.3
   L-lactate + Menaquinone 8 => Menaquinol 8 + Pyruvate  (cytosol)
   Genes: 68766.4.peg.1260

14. D-Lactate dehydrogenase irreversible (D_LACD), EC 1.1.2.4, 1.1.2.5
   2 Ferricytochrome c + D-lactate => 2 Ferrocytochrome C + 2 proton + Pyruvate  (cytosol)
   Genes: 68766.4.peg.697 or 68766.4.peg.678

15. Hydroxyacylglutathione Hydrolase (GLYOX), EC 3.1.2.6
   Water + (R)-S-lactoylglutathionate(1-) => Reduced glutathione + proton + D-lactate  (cytosol)
   Genes: 68766.4.peg.1253

16. Lactoylglutathione Lyase (LGTHL), EC 4.4.1.5
   Reduced glutathione + methylglyoxal => (R)-S-lactoylglutathionate(1-)  (cytosol)
   Genes: 68766.4.peg.1540

17. D-lactate dehydrogenase (LDH_D2), EC 1.1.2.4
   D-lactate + Ubiquinone-8 => Pyruvate + Ubiquinol-8  (cytosol)
   Genes: 68766.4.peg.697 or 68766.4.peg.678